MapMan bin: Solute transport > carrier-mediated transport > MFS superfamily > DHA-1 family
Species: Arabidopsis thaliana
Database: MapMan bin assignment (MapMan store resource 532)
Identifier: 24.2.2.2
Parent bin: Solute transport > carrier-mediated transport > MFS superfamily
Child terms with annotated genes: Solute transport > carrier-mediated transport > MFS superfamily > DHA-1 family > metal chelator transporter (ZIF/TOM) (3); Solute transport > carrier-mediated transport > MFS superfamily > DHA-1 family > metal chelator transporter (TCR) (4); Solute transport > carrier-mediated transport > MFS superfamily > DHA-1 family > phosphate transporter (PHT5) (3)

Solute transport > carrier-mediated transport > MFS superfamily > DHA-1 family > metal chelator transporter (ZIF/TOM) (3):
- ZIF1 (zinc induced facilitator 1)
- ZIFL1 (zinc induced facilitator-like 1)
- ZIFL2 (zinc induced facilitator-like 2)

Solute transport > carrier-mediated transport > MFS superfamily > DHA-1 family > metal chelator transporter (TCR) (4):
- AT2G16980 (Major facilitator superfamily protein)
- AT2G16990 (Major facilitator superfamily protein)
- AT5G42210 (Major facilitator superfamily protein)
- MEE15 (Major facilitator superfamily protein)

Solute transport > carrier-mediated transport > MFS superfamily > DHA-1 family > phosphate transporter (PHT5) (3):
AT1G63010, AT4G11810, AT4G22990
